Organism: Tripterygium wilfordii
Source: MapMan bin assignment (PLAZA 5.0)

Genes assigned to this bin (10):
TWI59G0098, TWI12G0006, TWI74G0545, TWI23G0619, TWI34G1995, TWI56G1081, TWI60G0801, TWI14G0089, TWI59G0230, TWI32G1191

MapMan bin: Cell wall organisation > pectin > modification and degradation > pectin acetylesterase
Identifier: 21.3.5.4
Parent bin: Cell wall organisation > pectin > modification and degradation
